Viral life cycle - HIV-1 - Sphingomonas hankookensis
KEGG pathway shan03250
Organism: Sphingomonas hankookensis (Prokaryotes > Bacteria > Alphaproteobacteria > Sphingomonas)
Derived from the reference map by orthology, which does not show that the pathway is active here.
Class: Genetic Information Processing > Information processing in viruses

[Genes]
- PPZ50_11555: peptidylprolyl isomerase [K03767; EC 5.2.1.8]
- PPZ50_07210: peptidylprolyl isomerase [K03767; EC 5.2.1.8]
